One subsystem of 2172536.3 (emmamglass/ProbioticsAndWomensHealth), a genome-scale metabolic model of Solilutibacter oculi: 29 reactions and 35 genes.
The model file names no subsystems; reactions are grouped by the subsystem or pathway that their identifiers have in BiGG, VMH, KEGG or MetaCyc, so a group may be only a fragment of its pathway.
The model names genes by KEGG entries, such as dvn:HQ394_11640. These are probably homologs, not this organism's own genes.

reaction | equation | compartment | EC | gene rule | PMID
Ferroxidase, Iron Ii:Oxygen Oxidoreductase | 4 Fe2+ + O2 + 4 H+ ⇌ 4 fe3 + 2 H2O | cytosol | 1.16.3.1 | dvn:HQ394_11640 or lue:DCD74_06050 or lue:DCD74_03750 | -
Anaerobic Cobalt Chelatase | Co2+ + Sirohydrochlorin ⇌ Cobalt-precorrin 2 + 2 H+ | cytosol | 4.99.1.3 | kal:KALB_1452 | -
(S)-4-Amino-5-oxopentanoate 4,5-aminomutase | L-Glutamate1-semialdehyde ⇌ 5-Aminolevulinate | cytosol | 5.4.3.8 | ami:Amir_3134 or apre:CNX65_15855 or lue:DCD74_00030 | -
5-Aminolevulinate hydro-lyase(adding 5-aminolevulinate and | 2 5-Aminolevulinate → Porphobilinogen + 2 H2O + H+ | cytosol | 4.2.1.24 | lue:DCD74_10505 | -
(4-[2-carboxyethyl]-3-[carboxymethyl]pyrrol-2-yl)methyltransferase (hydrolysing) | H2O + 4 Porphobilinogen → 4 NH3 + Hydroxymethylbilane | cytosol | 2.5.1.61, 4.3.1.8 | lue:DCD74_11350 | -
Hydroxymethylbilane hydro-lyase(cyclizing) | Hydroxymethylbilane ⇌ H2O + UroporphyrinogenIII | cytosol | 4.2.1.75 | lue:DCD74_09725 | -
Uroporphyrinogen Methyltransferase | UroporphyrinogenIII + 2 S-Adenosyl-L-methionine ⇌ Precorrin 2 + 2 S-Adenosyl-homocysteine + H+ | cytosol | 2.1.1.107 | elq:Ga0102493_11174 | -
Magnesium Protoporphyrin Ix Methyltransferase | Mg-protoporphyrin IX + S-Adenosyl-L-methionine + H+ ⇌ Mg-Protoporphyrin IX 13-monomethyl ester + S-Adenosyl-homocysteine | cytosol | 2.1.1.11 | mpo:Mpop_5357 | -
S-Adenosyl-L-Methionine:Cobalt-Precorrin-5B (C1)-Methyltransferase | Cobalt-precorrin 5B + S-Adenosyl-L-methionine ⇌ Cobalt-precorrin 6 + S-Adenosyl-homocysteine + H+ | cytosol | 2.1.1.195 | pth:PTH_0951 | -
Uroporphyrinogen Iii Decarboxylase | 4 H+ + UroporphyrinogenIII → 4 CO2 + CoproporphyrinogenIII | cytosol | 4.1.1.37 | lue:DCD74_00765 | -
Coproporphyrinogen Iii Oxidase | CoproporphyrinogenIII + O2 + 2 H+ → ProtoporphyrinogenIX + 2 H2O + 2 CO2 | cytosol | 1.3.3.3 | lue:DCD74_11055 | -
Protoporphyrinogen Oxidase (Ppox) | 3 O2 + 2 ProtoporphyrinogenIX ⇌ 6 H2O + 2 Protoporphyrin | cytosol | 1.3.3.4 | cvc:BKX93_21495 | -
FCLT | Protoporphyrin + Fe2+ ⇌ Heme + 2 H+ | cytosol | 4.99.1.1 | lue:DCD74_10730 | -
Heme O Biosynthesis | Farnesyldiphosphate + H2O + Heme ⇌ hemeO + PPi + H+ | cytosol | 2.5.1.- | lue:DCD74_09285 | -
Magnesium-protoporphyrin IX chelatase | Mg + H2O + ATP + Protoporphyrin ⇌ ADP + Phosphate + 3 H+ + Mg-protoporphyrin IX | cytosol | 6.6.1.1 | rrd:RradSPS_0814 or meti:DK427_17955 or mka:MK0192 | -
Coproporphyrinogen-Iii:S-Adenosyl-L-Methionine Oxidoreductase(Decarboxylating) | 2 S-Adenosyl-L-methionine + CoproporphyrinogenIII ⇌ 2 CO2 + 2 L-Methionine + ProtoporphyrinogenIX + 2 5'-Deoxyadenosine | cytosol | 1.3.98.3, 1.3.99.22 | abac:LuPra_04471 or lue:DCD74_09910 | -
ATP:cobinamide Cobeta-adenosyltransferase | Cobinamide + ATP ⇌ Triphosphate + Adenosyl cobinamide | cytosol | 2.5.1.17 | sacz:AOT14_29410 or mgm:Mmc1_0537 or lue:DCD74_07980 or lue:DCD74_01085 | -
ATP:cob(I)yrinic acid-a,c-diamide Cobeta-adenosyltransferase | Cob(I)yrinate diamide + ATP ⇌ Adenosyl cobyrinate diamide + Triphosphate | cytosol | 2.5.1.17 | sacz:AOT14_29410 or mgm:Mmc1_0537 or lue:DCD74_07980 or lue:DCD74_01085 | -
Atp:Cob(I)Alamin Co-Beta-Adenosyltransferase | Cbl + ATP ⇌ Calomide + Triphosphate | cytosol | 2.5.1.17 | sacz:AOT14_29410 or mgm:Mmc1_0537 or lue:DCD74_07980 or lue:DCD74_01085 | -
Cobs | alpha-Ribazole + Adenosylcobinamide-GDP ⇌ GMP + Calomide + H+ | cytosol | 2.7.8.26 | lue:DCD74_07945 | -
adenosylcobyric acid synthase (glutamine-hydrolysing) | 4 H2O + 4 ATP + 4 L-Glutamine + Adenosyl cobyrinate diamide ⇌ Adenosylcobyric acid + 4 ADP + 4 Phosphate + 4 L-Glutamate + 4 H+ | cytosol | 6.3.5.10 | lue:DCD74_07965 | -
Adenosylcobinamide-Phosphate Synthase | (R)-1-Aminopropan-2-yl phosphate + Adenosylcobyric acid + ATP ⇌ Adenosyl cobinamide phosphate + ADP + Phosphate + H+ | cytosol | 6.3.1.10 | lue:DCD74_07970 or lue:DCD74_07975 | -
rxn04413 | GTP + Adenosyl cobinamide ⇌ GDP + H+ + Adenosyl cobinamide phosphate | cytosol | 2.7.1.156 | lue:DCD74_07960 | -
Adenosyl cobinamide phosphate guanyltransferase | GTP + Adenosyl cobinamide phosphate ⇌ Adenosylcobinamide-GDP + PPi | cytosol | 2.7.7.62 | lue:DCD74_07960 | -
Adenosyl cobinamide kinase | Adenosyl cobinamide + ATP ⇌ Adenosyl cobinamide phosphate + ADP + H+ | cytosol | 2.7.1.156 | lue:DCD74_07960 | -
adenosylcobyric acid:(R)-1-aminopropan-2-ol ligase (ADP-forming) | 1-Aminopropan-2-ol + ATP + Adenosylcobyric acid ⇌ ADP + Phosphate + H+ + Adenosyl cobinamide | cytosol | 6.3.1.10 | lue:DCD74_07970 or lue:DCD74_07975 | -
CobT | Dimethylbenzimidazole + Nicotinate ribonucleotide ⇌ alpha-Ribazole 5'-phosphate + H+ + Niacin | cytosol | 2.4.2.21 | lue:DCD74_07955 or bpsa:BBU_1201 | -
alpha-ribazole 5-phosphate phosphatase | H2O + alpha-Ribazole 5'-phosphate → alpha-Ribazole + Phosphate | cytosol | 3.1.3.73 | lue:DCD74_07950 | -
RXN-10642 | UroporphyrinogenI + 4 H+ → CoproporphyrinogenI + 4 CO2 | cytosol | 4.1.1.37 | lue:DCD74_00765 | -

Subsystem: Porphyrin and chlorophyll metabolism